A KEGG organism pathway
Organism: Pyricularia pennisetigena (Eukaryotes > Fungi > Ascomycetes > Sordariomycetes)
Genes are placed on KEGG's reference pathway by orthology. The organism may not use every step.

[Reaction sequence 1 (genes listed for only part of it)]
1) Glycine + NAD+ => ADP-5-ethyl-4-methylthiazole-2-carboxylate. NAD+ + Glycine + [Protein]-L-cysteine <=> ADP-5-ethyl-4-methylthiazole-2-carboxylate + Nicotinamide + [Protein]-dehydroalanine + 3 H2O (R10685, EC 2.4.2.60). Catalysed by cysteine-dependent adenosine diphosphate thiazole synthase: PpBr36_09505.
2) ADP-5-ethyl-4-methylthiazole-2-carboxylate => 2-(2-Carboxy-4-methylthiazol-5-yl)ethyl phosphate. Reaction R10711. No gene is listed for this step.
3) New starting compound: Pyridoxal phosphate => 4-Amino-2-methyl-5-(phosphooxymethyl)pyrimidine. Reaction R10686. No gene is listed for this step.
4) 4-Amino-2-methyl-5-(phosphooxymethyl)pyrimidine => 4-Amino-5-hydroxymethyl-2-methylpyrimidine diphosphate. Reaction R04509. No gene is listed for this step.
5) 4-Amino-5-hydroxymethyl-2-methylpyrimidine diphosphate + 2-(2-Carboxy-4-methylthiazol-5-yl)ethyl phosphate => Thiamin monophosphate. 4-Amino-5-hydroxymethyl-2-methylpyrimidine diphosphate + 2-(2-Carboxy-4-methylthiazol-5-yl)ethyl phosphate <=> Thiamin monophosphate + Diphosphate + CO2 (R10712, EC 2.5.1.3). Catalysed by thiamine-phosphate diphosphorylase / hydroxyethylthiazole kinase: PpBr36_06037.
6) Thiamin monophosphate => Thiamine. Thiamin monophosphate + H2O <=> Thiamine + Orthophosphate (R02135, EC 3.1.3.1, 3.1.3.2). Catalysed by alkaline phosphatase: PpBr36_03680, PpBr36_03776; acid phosphatase: PpBr36_05885, PpBr36_06847, PpBr36_07525, PpBr36_08612, PpBr36_10877; low molecular weight phosphotyrosine protein phosphatase: PpBr36_03314.
7) Thiamine => Thiamin diphosphate. ATP + Thiamine <=> AMP + Thiamin diphosphate (R00619, EC 2.7.6.2). Catalysed by thiamine pyrophosphokinase: PpBr36_04120.

[Further reactions]
5-(2-Hydroxyethyl)-4-methylthiazole => 4-Methyl-5-(2-phosphooxyethyl)thiazole. ATP + 5-(2-Hydroxyethyl)-4-methylthiazole <=> ADP + 4-Methyl-5-(2-phosphooxyethyl)thiazole (R04448, EC 2.7.1.50). Catalysed by thiamine-phosphate diphosphorylase / hydroxyethylthiazole kinase: PpBr36_06037.
4-Amino-5-hydroxymethyl-2-methylpyrimidine diphosphate + 4-Methyl-5-(2-phosphooxyethyl)thiazole => Thiamin monophosphate. 4-Amino-5-hydroxymethyl-2-methylpyrimidine diphosphate + 4-Methyl-5-(2-phosphooxyethyl)thiazole <=> Diphosphate + Thiamin monophosphate (R03223, EC 2.5.1.3). Catalysed by thiamine-phosphate diphosphorylase / hydroxyethylthiazole kinase: PpBr36_06037.
Thiamin diphosphate => Thiamin triphosphate. Thiamin diphosphate + ADP <=> Thiamin triphosphate + AMP (R11319, EC 2.7.4.3). Catalysed by adenylate kinase: PpBr36_08083.
[Enzyme]-cysteine + L-Cysteine => [Enzyme]-S-sulfanylcysteine. [Enzyme]-cysteine + L-Cysteine <=> [Enzyme]-S-sulfanylcysteine + L-Alanine (R07460, EC 2.8.1.7). Catalysed by cysteine desulfurase: PpBr36_08370.

The pathway described above: Thiamine metabolism - Pyricularia pennisetigena
KEGG pathway ppei00730
Class: Metabolism > Metabolism of cofactors and vitamins
